Organism: Homo sapiens
Evidence: text mining, prediction, high-throughput screens or automatic expansion of pathway diagrams; not curated as such by hand

Text-mined or predicted regulation:
CEBPB (CCAAT/enhancer-binding protein beta) induces transcription of [this gene product] [ExTRI; PMID 21760632]
DLX5 (Homeobox protein DLX-5) induces transcription of [this gene product] [ExTRI; PMID 15728361]
HNF4A (Hepatocyte nuclear factor 4-alpha) induces transcription of [this gene product] [ExTRI; PMID 21447090]
NR2F2 (COUP transcription factor 2) induces transcription of [this gene product] [ExTRI, GEREDB; PMID 19117548]
SP7 (Transcription factor Sp7) induces transcription of [this gene product] [ExTRI; PMID 15728361]
SREBF1 (Sterol regulatory element-binding protein 1) represses transcription of [this gene product] [GEREDB; PMID 20041157]
XBP1 (X-box-binding protein 1) induces transcription of [this gene product] [ExTRI; PMID 23603388]
Transcription factors without a cited paper, each regulates transcription of [this gene product]: CEBPA, CTCF, E2F4, EGR1, FOXA1, GATA3, SPI1, TFAP2C, ZNF263 [PAZAR, DoRothEA confidence D]; CTBP2, SUZ12 [ENCODE-proximal]; GLI1 [ARACNe-GTEx, KEGG, DoRothEA confidence D]; LEF1 [ReMap, DoRothEA confidence D]

Target: WNT10B
Identifier: O00744
Protein name: Protein Wnt-10b